superpathway of purine nucleotides de novo biosynthesis I

Organism: Nelumbo nucifera
Source: SacredlotusCyc enzyme list, placed on PMN pathways by enzyme name (computationally predicted pathway/genome database)

Reactions in order:
[5-aminoimidazole ribonucleotide biosynthesis I]
1. 5-phospho-α-D-ribose 1-diphosphate + L-glutamine + H2O => 5-phospho-β-D-ribosylamine + diphosphate + L-glutamate (EC 2.4.2.14; PRPPAMIDOTRANS-RXN)
   enzyme: amidophosphoribosyltransferase, encoded by LOC104611486, LOC104590411
2. 5-phospho-β-D-ribosylamine + ATP + glycine => H+ + ADP + phosphate + N1-(5-phospho-β-D-ribosyl)glycinamide (EC 6.3.4.13; GLYRIBONUCSYN-RXN)
   no enzyme is linked to this step in the database
3. an N10-formyltetrahydrofolate + N1-(5-phospho-β-D-ribosyl)glycinamide => a tetrahydrofolate + N2-formyl-N1-(5-phospho-β-D-ribosyl)glycinamide + H+ (EC 2.1.2.2; GART-RXN)
   enzyme: phosphoribosylglycinamide formyltransferase, encoded by LOC104594138
4. ATP + N2-formyl-N1-(5-phospho-β-D-ribosyl)glycinamide + L-glutamine + H2O => H+ + L-glutamate + ADP + phosphate + 2-(formamido)-N1-(5-phospho-β-D-ribosyl)acetamidine (EC 6.3.5.3; FGAMSYN-RXN)
   enzyme: phosphoribosylformylglycinamide synthetase, encoded by LOC104586958
5. ATP + 2-(formamido)-N1-(5-phospho-β-D-ribosyl)acetamidine => H+ + ADP + phosphate + 5-amino-1-(5-phospho-β-D-ribosyl)imidazole (EC 6.3.3.1; AIRS-RXN)
   enzyme: phosphoribosylformylglycinamide cyclo-ligase, encoded by LOC104598835
[inosine-5'-phosphate biosynthesis II]
6. 5-amino-1-(5-phospho-β-D-ribosyl)imidazole + CO2 <=> 2 H+ + 5-amino-1-(5-phospho-D-ribosyl)imidazole-4-carboxylate (EC 4.1.1.21; AIRCARBOXY-RXN)
   enzyme: phosphoribosylaminoimidazole carboxylase, encoded by LOC104610105, LOC104589619
7. ATP + 5-amino-1-(5-phospho-D-ribosyl)imidazole-4-carboxylate + L-aspartate => H+ + ADP + phosphate + 5'-phosphoribosyl-4-(N-succinocarboxamide)-5-aminoimidazole (EC 6.3.2.6; SAICARSYN-RXN)
   enzyme: phosphoribosylaminoimidazole-succinocarboxamide synthase, encoded by LOC104612041
8. 5'-phosphoribosyl-4-(N-succinocarboxamide)-5-aminoimidazole => fumarate + 5-amino-1-(5-phospho-D-ribosyl)imidazole-4-carboxamide (EC 4.3.2.2; AICARSYN-RXN)
   enzyme: 5'-phosphoribosyl-4-(N-succinocarboxamide)-5-aminoimidazole lyase, encoded by LOC104590580
9. an N10-formyltetrahydrofolate + 5-amino-1-(5-phospho-D-ribosyl)imidazole-4-carboxamide => a tetrahydrofolate + 5-formamido-1-(5-phospho-D-ribosyl)-imidazole-4-carboxamide (EC 2.1.2.3; AICARTRANSFORM-RXN)
   enzyme: AICAR transformylase, encoded by LOC104611013
10. 5-formamido-1-(5-phospho-D-ribosyl)-imidazole-4-carboxamide => IMP + H2O (EC 3.5.4.10; IMPCYCLOHYDROLASE-RXN)
   enzyme: IMP cyclohydrolase, encoded by LOC104611013
[guanosine ribonucleotides de novo biosynthesis]
11. IMP + H2O + NAD+ <=> XMP + NADH + H+ (EC 1.1.1.205; IMP-DEHYDROG-RXN)
   enzyme: inosine 5'-monophosphate dehydrogenase, encoded by LOC104613005
12. XMP + H2O + L-glutamine + ATP => 2 H+ + L-glutamate + GMP + diphosphate + AMP (EC 6.3.5.2; GMP-SYN-GLUT-RXN)
   enzyme: xanthosine-5'-phosphate:L-glutamine amido-ligase (AMP-forming), encoded by LOC104586381
13. ATP + GMP <=> ADP + GDP (EC 2.7.4.8; GUANYL-KIN-RXN)
   enzyme: guanylate kinase, encoded by LOC104612995, LOC104589239, LOC104597407
14. ATP + GDP => ADP + GTP (EC 2.7.4.6; GDPKIN-RXN)
   no enzyme is linked to this step in the database
[guanosine deoxyribonucleotides de novo biosynthesis I]
15. GDP + a reduced thioredoxin => dGDP + an oxidized thioredoxin + H2O (EC 1.17.4.1; GDPREDUCT-RXN)
   enzyme: ribonucleoside-diphosphate reductase, encoded by LOC104592884, LOC104599944, LOC104612844, LOC104589604, LOC104591729
16. ATP + dGDP => ADP + dGTP (EC 2.7.4.6; DGDPKIN-RXN)
   no enzyme is linked to this step in the database
[adenosine ribonucleotides de novo biosynthesis]
17. L-aspartate + IMP + GTP => adenylosuccinate + phosphate + GDP + 2 H+ (EC 6.3.4.4; ADENYLOSUCCINATE-SYNTHASE-RXN)
   enzyme: adenylosuccinate synthetase, encoded by LOC104590291, LOC104597464
18. adenylosuccinate => AMP + fumarate (EC 4.3.2.2; AMPSYN-RXN)
   enzyme: adenylosuccinate lyase, encoded by LOC104590580
19. ATP + AMP <=> 2 ADP (EC 2.7.4.3; ADENYL-KIN-RXN)
   enzyme: adenylate kinase, encoded by LOC104586485, LOC104599336, LOC104592937, LOC104594720, LOC104588527, LOC104605854, LOC104606689, LOC104591668, LOC104591677
[adenosine deoxyribonucleotides de novo biosynthesis I]
20. ADP + a reduced thioredoxin => dADP + an oxidized thioredoxin + H2O (EC 1.17.4.1; ADPREDUCT-RXN)
21. ATP + dADP => ADP + dATP (EC 2.7.4.6; DADPKIN-RXN)
   no enzyme is linked to this step in the database

Genes (31): LOC104611486, LOC104590411, LOC104594138, LOC104586958, LOC104598835, LOC104610105, LOC104589619, LOC104612041, LOC104590580, LOC104611013, LOC104613005, LOC104586381, LOC104612995, LOC104589239, LOC104597407, LOC104592884, LOC104599944, LOC104612844, LOC104589604, LOC104591729, LOC104590291, LOC104597464, LOC104586485, LOC104599336, LOC104592937, LOC104594720, LOC104588527, LOC104605854, LOC104606689, LOC104591668, LOC104591677

Identifier: PWY-841
Synonyms: purine biosynthesis 2
Pathway class: Purine Nucleotide De Novo Biosynthesis
Sub-pathways: guanosine deoxyribonucleotides de novo biosynthesis I; guanosine ribonucleotides de novo biosynthesis; adenosine ribonucleotides de novo biosynthesis; inosine-5'-phosphate biosynthesis II; 5-aminoimidazole ribonucleotide biosynthesis I
Linked pathways: glycine -> glycine biosynthesis I
Evidence in the reference record: computational

Summary (from the reference record of this pathway):
Purine nucleotides participate in many aspects of cellular metabolism including the structure of DNA and RNA, serving as enzyme cofactors, functioning in cellular signaling, acting as phosphate group donors, and generating cellular energy. Maintenance of the proper balance of intracellular pools of these nucleotides is critical to normal function. This occurs through a combination of de novo biosynthesis and salvage pathways for pre-existing purine bases, nucleosides and nucleotides. The de novo biosynthetic pathway for purine nucleotides is highly conserved among organisms, but its regulation and the organization of the genes encoding the enzymes vary. This fourteen step pathway contains ten steps that branch at IMP to form AMP and GMP, each in two steps. Regulation of the pathway has been well studied in microbes such as Escherichia coli, Bacillus subtilis and Saccharomyces cerevisiae, but little is known about its regulation in higher eukaryotes (metazoa and plants [PMID 8938402]). The pathway appears to vary in archaea [PMID 9150241]. Some organisms, such as the mycoplasmas, do not biosynthesize purine and pyrimidine bases de novo and must rely on salvage pathways [PMID 11737647]. In Saccharomyces cerevisiae regulation of the pathway occurs at both the enzyme level as shown in this pathway, and at the genetic level. For example, at the genetic level positive-acting regulatory proteins Bas1 and Pho2 and biosynthetic intermediates 5'-phosphoribosyl-4-(N-succinocarboxamide)-5-aminoimidazole and/or 5-amino-1-(5-phospho-D-ribosyl)imidazole-4-carboxamide are required to derepress ADE gene expression. Reviewed in [PMID 17052198] and [PMID 1574589].
